# Propanoate metabolism - Vibrio crassostreae
KEGG pathway vcra00640
Organism: Vibrio crassostreae (Prokaryotes > Bacteria > other Gammaproteobacteria > Vibrio)
Derived from the reference map by orthology, which does not show that the pathway is active here.
Class: Metabolism > Carbohydrate metabolism

Methylcitrate cycle (module M00982, complete in this genome)
1. Oxaloacetate + Propanoyl-CoA <=> 2-Methylcitrate. 2-Methylcitrate + CoA <=> Propanoyl-CoA + Oxaloacetate + H2O (R00931, EC 2.3.3.5). Catalysed by 2-methylcitrate synthase: prpC (IS519_01295).
2. 2-Methylcitrate => 2-Methyl-trans-aconitate. 2-Methylcitrate <=> 2-Methyl-trans-aconitate + H2O (R11263, EC 4.2.1.117). Catalysed by 2-methylcitrate dehydratase (2-methyl-trans-aconitate forming): acnD (IS519_01300).
3. 2-Methyl-trans-aconitate <=> (Z)-But-2-ene-1,2,3-tricarboxylate (R11264, EC 5.3.3.-). Catalysed by 2-methylaconitate isomerase: prpF (IS519_01305).
4. (Z)-But-2-ene-1,2,3-tricarboxylate <=> (2S,3R)-3-Hydroxybutane-1,2,3-tricarboxylate. (2S,3R)-3-Hydroxybutane-1,2,3-tricarboxylate <=> (Z)-But-2-ene-1,2,3-tricarboxylate + H2O (R04425, EC 4.2.1.99). Catalysed by aconitate hydratase 2 / 2-methylisocitrate dehydratase: acnB (IS519_13530).
5. (2S,3R)-3-Hydroxybutane-1,2,3-tricarboxylate <=> Succinate. (2S,3R)-3-Hydroxybutane-1,2,3-tricarboxylate <=> Pyruvate + Succinate (R00409, EC 4.1.3.30). Catalysed by methylisocitrate lyase: prpB (IS519_01290).
6. Succinate => Fumarate. Quinone + Succinate <=> Hydroquinone + Fumarate (R02164, EC 1.3.5.1). Catalysed by succinate dehydrogenase flavoprotein subunit: sdhA (IS519_15015); succinate dehydrogenase iron-sulfur subunit: IS519_15020; succinate dehydrogenase cytochrome b subunit: sdhC (IS519_15005); succinate dehydrogenase membrane anchor subunit: sdhD (IS519_15010); succinate dehydrogenase flavoprotein subunit: frdA (IS519_09160); succinate dehydrogenase iron-sulfur subunit: IS519_09165; succinate dehydrogenase subunit C: frdC (IS519_09170); succinate dehydrogenase subunit D: frdD (IS519_09175).
7. Fumarate => (S)-Malate. (S)-Malate <=> Fumarate + H2O (R01082, EC 4.2.1.2). Catalysed by fumarate hydratase, class I: IS519_03905; fumarate hydratase, class II: IS519_11485.
8. (S)-Malate => Oxaloacetate. (S)-Malate + NAD+ <=> Oxaloacetate + NADH + H+ (R00342, EC 1.1.1.37). Catalysed by malate dehydrogenase: mdh (IS519_08520).

Further reactions
* Propenoyl-CoA <=> 3-Hydroxypropionyl-CoA. 3-Hydroxypropionyl-CoA <=> Propenoyl-CoA + H2O (R03045, EC 4.2.1.17). Catalysed by 3-hydroxyacyl-CoA dehydrogenase / enoyl-CoA hydratase / 3-hydroxybutyryl-CoA epimerase: fadJ (IS519_05955); 3-hydroxyacyl-CoA dehydrogenase / enoyl-CoA hydratase / 3-hydroxybutyryl-CoA epimerase / enoyl-CoA isomerase: fadB (IS519_20115), fadB (IS519_10565).
* Propanoyl-CoA <=> Propionyladenylate. Propionyladenylate + CoA <=> AMP + Propanoyl-CoA (R00926, EC 6.2.1.1, 6.2.1.17). Catalysed by acetyl-CoA synthetase: acs (IS519_11460); propionyl-CoA synthetase: IS519_01310.
* Propionyladenylate <=> Propanoate. ATP + Propanoate <=> Diphosphate + Propionyladenylate (R01354, EC 6.2.1.1, 6.2.1.17). Catalysed by acetyl-CoA synthetase: acs; propionyl-CoA synthetase: IS519_01310.
* Propanoyl phosphate <=> Propanoyl-CoA. Propanoyl-CoA + Orthophosphate <=> Propanoyl phosphate + CoA (R00921, EC 2.3.1.8). Catalysed by phosphate acetyltransferase: pta (IS519_18925); phosphate acetyltransferase: pta (IS519_15660).
* 2-Oxobutanoate <=> Propanoyl-CoA. 2-Oxobutanoate + CoA <=> Propanoyl-CoA + Formate (R06987, EC 2.3.1.54). Catalysed by formate C-acetyltransferase: pflB (IS519_15940), pflB (IS519_24585).
* Enzyme N6-(dihydrolipoyl)lysine => Enzyme N6-(lipoyl)lysine. Enzyme N6-(dihydrolipoyl)lysine + NAD+ <=> Enzyme N6-(lipoyl)lysine + NADH + H+ (R07618, EC 1.8.1.4). Catalysed by dihydrolipoyl dehydrogenase: IS519_11750, lpdA (IS519_13295).
* Propanoate <=> Propanoyl phosphate. ATP + Propanoate <=> ADP + Propanoyl phosphate (R01353, EC 2.7.2.1). Catalysed by acetate kinase: IS519_15665, IS519_19440.
* Propenoyl-CoA => Propanoyl-CoA. Propanoyl-CoA + NADP+ <=> Propenoyl-CoA + NADPH + H+ (R00919, EC 1.3.1.-). Catalysed by acrylyl-CoA reductase (NADPH): IS519_10555.
* Acetyl-CoA => Malonyl-CoA. ATP + Acetyl-CoA + HCO3- <=> ADP + Orthophosphate + Malonyl-CoA (R00742, EC 6.4.1.2). Catalysed by acetyl-CoA carboxylase, biotin carboxylase subunit: accC (IS519_11445); acetyl-CoA carboxylase carboxyl transferase subunit alpha: accA (IS519_14545); acetyl-CoA carboxylase carboxyl transferase subunit beta: IS519_15250, IS519_03635; acetyl-CoA carboxylase biotin carboxyl carrier protein: IS519_11450.
* Succinate <=> Succinyl-CoA. ATP + Succinate + CoA <=> ADP + Orthophosphate + Succinyl-CoA (R00405, EC 6.2.1.5). Catalysed by succinyl-CoA synthetase alpha subunit: sucD (IS519_15040); succinyl-CoA synthetase beta subunit: sucC (IS519_15035).
* Glycerone phosphate => Methylglyoxal. Glycerone phosphate <=> Methylglyoxal + Orthophosphate (R01016, EC 4.2.3.3). Catalysed by methylglyoxal synthase: IS519_22925.
* Methylglyoxal => Hydroxyacetone. Methylglyoxal + NADPH + H+ <=> Hydroxyacetone + NADP+ (R02528, EC 1.1.1.-). Catalysed by NADP-dependent alcohol dehydrogenase: IS519_20245.

Modules complete in this genome
* Methylcitrate cycle (M00982)
